Pathway: Monobactam biosynthesis - Marinomonas pontica
KEGG pathway mpon00261
Organism: Marinomonas pontica (Prokaryotes > Bacteria > other Gammaproteobacteria > Marinomonas)
Genes are placed on KEGG's reference pathway by orthology. The organism may not use every step.
Only part of this genome's gene assignments is listed here.
Class: Metabolism > Biosynthesis of other secondary metabolites

[Reactions]
- L-Aspartate => 4-Phospho-L-aspartate. ATP + L-Aspartate <=> ADP + 4-Phospho-L-aspartate (R00480, EC 2.7.2.4). Catalysed by aspartate kinase: MACH16_08110, MACH16_25990.
- Sulfate => Adenylyl sulfate. ATP + Sulfate <=> Diphosphate + Adenylyl sulfate (R00529, EC 2.7.7.4). Catalysed by sulfate adenylyltransferase subunit 1: cysNC (MACH16_15430); sulfate adenylyltransferase subunit 2: cysD (MACH16_15420).
- Pyruvate + L-Aspartate 4-semialdehyde => (2S,4S)-4-Hydroxy-2,3,4,5-tetrahydrodipicolinate. L-Aspartate 4-semialdehyde + Pyruvate <=> (2S,4S)-4-Hydroxy-2,3,4,5-tetrahydrodipicolinate + H2O (R10147, EC 4.3.3.7). Catalysed by 4-hydroxy-tetrahydrodipicolinate synthase: dapA_2 (MACH16_15010), dapA-2 (MACH16_20920).
- (2S,4S)-4-Hydroxy-2,3,4,5-tetrahydrodipicolinate => 2,3,4,5-Tetrahydrodipicolinate. 2,3,4,5-Tetrahydrodipicolinate + NAD+ + H2O <=> (2S,4S)-4-Hydroxy-2,3,4,5-tetrahydrodipicolinate + NADH + H+ (R04198, EC 1.17.1.8). Catalysed by 4-hydroxy-tetrahydrodipicolinate reductase: dapB (MACH16_07970).
- (2S,4S)-4-Hydroxy-2,3,4,5-tetrahydrodipicolinate => 2,3,4,5-Tetrahydrodipicolinate. 2,3,4,5-Tetrahydrodipicolinate + NADP+ + H2O <=> (2S,4S)-4-Hydroxy-2,3,4,5-tetrahydrodipicolinate + NADPH + H+ (R04199, EC 1.17.1.8). Catalysed by 4-hydroxy-tetrahydrodipicolinate reductase: dapB.
- (S)-4-Hydroxymandelate => 4-Hydroxyphenylglyoxylate. (S)-4-Hydroxymandelate + Oxygen <=> 4-Hydroxyphenylglyoxylate + Hydrogen peroxide (R06633, EC 1.1.3.46). Catalysed by 4-hydroxymandelate oxidase: MACH16_00910.

[Other genes on the map]
- asd-1 (MACH16_14540): aspartate-semialdehyde dehydrogenase [K00133; EC 1.2.1.11]
